AMPK signaling pathway - Dasypus novemcinctus (nine-banded armadillo)
KEGG pathway dnm04152
Organism: Dasypus novemcinctus (nine-banded armadillo) (Eukaryotes > Animals > Mammals > other Eutheria)
Derived from the reference map by orthology, which does not show that the pathway is active here.
Class: Environmental Information Processing > Signal transduction

AMP-activated protein kinase (AMPK) is a serine threonine kinase that is highly conserved through evolution. AMPK system acts as a sensor of cellular energy status. It is activated by increases in the cellular AMP:ATP ratio caused by metabolic stresses that either interfere with ATP production (eg, deprivation for glucose or oxygen) or that accelerate ATP consumption (eg, muscle contraction). Several upstream kinases, including liver kinase B1 (LKB1), calcium/calmodulin kinase kinase-beta (CaMKK beta), and TGF-beta-activated kinase-1 (TAK-1), can activate AMPK by phosphorylating a threonine residue on its catalytic alpha-subunit. Once activated, AMPK leads to a concomitant inhibition of energy-consuming biosynthetic pathways, such as protein, fatty acid and glycogen synthesis, and activation of ATP-producing catabolic pathways, such as fatty acid oxidation and glycolysis.

[Interactions and regulation (reference wiring, genes placed by orthology)]
* Key: -> activation, -| inhibition, => induced expression, =| repressed expression, --- binding, -+- dissociation, ..> indirect effect, -/- lost interaction, ... state change.
* beta-D-Fructose 2,6-bisphosphate -> PFKP/PFKM/PFKL
* beta-D-Fructose 2,6-bisphosphate -| FBP2/FBP1
* HNF4A => G6PC3/G6PC1; PCK1/PCK2
* LEP -> LEPR
* MAP3K7 -> PRKAA2 group (PRKAA2, PRKAA1, PRKAB2, PRKAB1, PRKAG3, PRKAG2, PRKAG1, 101429267 [PRKAA]) (phosphorylation)
* PRKAA2 group -| ELAVL1
* PRKAA2 group -> PFKFB1 group (PFKFB1, PFKFB2, PFKFB4, 101447333 [PFKFB3]); EEF2K; PPARGC1A; MLYCD; the complex of TSC1 + TSC2 (phosphorylation)
* PRKAA2 group -| GYS1/GYS2; LIPE; HMGCR; ACACB; ACACA; MTOR/RPTOR; TBC1D1; CFTR (phosphorylation)
* PRKAA2 group -> CD36 (indirect effect)
* PRKAA2 group -| SREBF1 (indirect effect)
* EEF2K -| EEF2
* ELAVL1 -> CCND1; CCNA1/CCNA2
* PPARGC1A ... PPARGC1A
* PPARGC1A => SLC2A4
* TBC1D1 -| RAB2A group (RAB2A, RAB8A, RAB10, RAB11B, RAB14)
* RAB2A group -> SLC2A4
* SREBF1 => FASN; ACACA; SCD/SCD5
* the complex of TSC1 + TSC2 -| RHEB
* RHEB -> MTOR/RPTOR
* MTOR/RPTOR -> RPS6KB2/RPS6KB1; PPARG
* MTOR/RPTOR -| EIF4EBP1; ULK1
* ADIPOQ -> ADIPOR1/ADIPOR2
* ADIPOR1/ADIPOR2 -> Calcium cation (indirect effect)
* Calcium cation -> CAMKK2
* CAMKK2 -> PRKAA2 group (phosphorylation)
* ADRA1A -> PRKAA2 group (indirect effect)
* the complex of STRADA/STRADB + CAB39L/CAB39 + STK11 -> PRKAA2 group (phosphorylation)
* NAD+ -> SIRT1
* FOXO1/FOXO3/105745292 [FOXO1] ... FOXO1/FOXO3/105745292 [FOXO1]
* CIDEA -| PRKAA2 group
* Malonyl-CoA -| CPT1A/CPT1B/CPT1C
* IGF1 -> IGF1R
* IGF1R -> IRS1/IRS2/IRS4
* IRS1/IRS2/IRS4 -> PIK3CB group (PIK3CB, PIK3CD, PIK3CA, PIK3R3, PIK3R2, PIK3R1)
* PIK3CB group -> Phosphatidylinositol-3,4,5-trisphosphate
* Phosphatidylinositol-3,4,5-trisphosphate -> PDPK1
* PDPK1 -> AKT2/AKT3/AKT1 (phosphorylation)
* AKT2/AKT3/AKT1 -| the complex of TSC1 + TSC2
* INSR -> IRS1/IRS2/IRS4

[Genes]
* HMGCR (101422332): 3-hydroxy-3-methylglutaryl-Coenzyme A reductase [K00021; EC 1.1.1.34]
* SCD (101427856): acyl-CoA desaturase [K00507; EC 1.14.19.1]
* SCD5 (101433841): stearoyl-CoA desaturase 5 [K00507; EC 1.14.19.1]
* FASN (101426754): fatty acid synthase, animal type [K00665; EC 2.3.1.85]
* GYS1 (101430411): glycogen [starch] synthase, muscle isoform X1 [K00693; EC 2.4.1.11]
* GYS2 (101442225): glycogen [starch] synthase, liver isoform X1 [K00693; EC 2.4.1.11]
* PFKP (101411321): ATP-dependent 6-phosphofructokinase, platelet type isoform X1 [K00850; EC 2.7.1.11]
* PFKM (101431913): LOW QUALITY PROTEIN: ATP-dependent 6-phosphofructokinase, muscle type [K00850; EC 2.7.1.11]
* PFKL (101441339): ATP-dependent 6-phosphofructokinase, liver type-like [K00850; EC 2.7.1.11]
* PIK3CB (101426945): phosphatidylinositol 4,5-bisphosphate 3-kinase catalytic subunit beta isoform [K00922; EC 2.7.1.153]
* PIK3CD (101443761): phosphatidylinositol 4,5-bisphosphate 3-kinase catalytic subunit delta isoform isoform X1 [K00922; EC 2.7.1.153]
* PIK3CA (101444276): phosphatidylinositol 4,5-bisphosphate 3-kinase catalytic subunit alpha isoform [K00922; EC 2.7.1.153]
* G6PC3 (101423093): glucose-6-phosphatase 3 isoform X1 [K01084; EC 3.1.3.9]
* G6PC1 (101433237): glucose-6-phosphatase [K01084; EC 3.1.3.9]
* 101447333: 6-phosphofructo-2-kinase/fructose-2, 6-bisphosphatase 3 [K01103; EC 2.7.1.105, 3.1.3.46]
* MLYCD (101431871): malonyl-CoA decarboxylase [K01578; EC 4.1.1.9]
* PCK1 (101424098): phosphoenolpyruvate carboxykinase, cytosolic [GTP] [K01596; EC 4.1.1.32]
* PCK2 (101435185): phosphoenolpyruvate carboxykinase [GTP], mitochondrial isoform X2 [K01596; EC 4.1.1.32]
* ACACB (101426352): acetyl-CoA carboxylase 2 [K01946; EC 6.4.1.2, 6.3.4.14, 2.1.3.15]
* PIK3R3 (101423744): phosphatidylinositol 3-kinase regulatory subunit gamma [K02649]
* PIK3R2 (101433347): phosphatidylinositol 3-kinase regulatory subunit beta [K02649]
* PIK3R1 (101435351): phosphatidylinositol 3-kinase regulatory subunit alpha isoform X1 [K02649]
* EEF2 (101416518): elongation factor 2 [K03234]
* PPP2R1A (101410694): LOW QUALITY PROTEIN: serine/threonine-protein phosphatase 2A 65 kDa regulatory subunit A alpha isoform [K03456]
* PPP2R1B (101413382): serine/threonine-protein phosphatase 2A 65 kDa regulatory subunit A beta isoform isoform X4 [K03456]
* FBP2 (101420178): fructose-1,6-bisphosphatase isozyme 2 [K03841; EC 3.1.3.11]
* FBP1 (101421191): fructose-1,6-bisphosphatase 1 [K03841; EC 3.1.3.11]
* ADRA1A (101435314): alpha-1A adrenergic receptor isoform X1 [K04135]
* PPP2R2A (101416613): serine/threonine-protein phosphatase 2A 55 kDa regulatory subunit B alpha isoform isoform X3 [K04354]
* PPP2R2D (101420251): serine/threonine-protein phosphatase 2A 55 kDa regulatory subunit B delta isoform [K04354]
* PPP2R2C (101424579): protein phosphatase 2, regulatory subunit B, gamma isoform X1 [K04354]
* PPP2R2B (101444108): serine/threonine-protein phosphatase 2A 55 kDa regulatory subunit B beta isoform isoform X1 [K04354]
* PPP2CA (101411009): serine/threonine-protein phosphatase 2A catalytic subunit alpha isoform [K04382; EC 3.1.3.16]
* PPP2CB (101433564): serine/threonine-protein phosphatase 2A catalytic subunit beta isoform [K04382; EC 3.1.3.16]
* MAP3K7 (101416090): mitogen-activated protein kinase kinase kinase 7 isoform X1 [K04427; EC 2.7.11.25]
* AKT2 (101419022): RAC-beta serine/threonine-protein kinase isoform X1 [K04456; EC 2.7.11.1]
* AKT3 (101428799): RAC-gamma serine/threonine-protein kinase isoform X1 [K04456; EC 2.7.11.1]
* AKT1 (101445813): RAC-alpha serine/threonine-protein kinase [K04456; EC 2.7.11.1]
* CCND1 (101420648): G1/S-specific cyclin-D1 [K04503]
* INSR (101431970): insulin receptor isoform X1 [K04527; EC 2.7.10.1]
* RPS6KB2 (101434210): ribosomal protein S6 kinase beta-2 [K04688; EC 2.7.11.1]
* RPS6KB1 (101439255): ribosomal protein S6 kinase beta-1 isoform X1 [K04688; EC 2.7.11.1]
* CFTR (101433838): cystic fibrosis transmembrane conductance regulator [K05031; EC 5.6.1.6]
* LEPR (101411077): leptin receptor isoform X1 [K05062]
* IGF1R (101416767): insulin-like growth factor 1 receptor [K05087; EC 2.7.10.1]
* LEP (101434068): leptin [K05424]
* IGF1 (101440893): insulin-like growth factor I isoform X1 [K05459]
* CREB1 (101434860): cyclic AMP-responsive element-binding protein 1 [K05870]
* CD36 (101447090): LOW QUALITY PROTEIN: platelet glycoprotein 4 [K06259]
* PDPK1 (101432391): 3-phosphoinositide-dependent protein kinase 1 isoform X1 [K06276; EC 2.7.11.1]
* CCNA1 (101434680): cyclin-A1 [K06627]
* CCNA2 (105744121): cyclin-A2 [K06627]
* IRS2 (101425165): LOW QUALITY PROTEIN: insulin receptor substrate 2 [K07187]
* LIPE (101434958): hormone-sensitive lipase [K07188; EC 3.1.1.79]
* SLC2A4 (101412620): solute carrier family 2, facilitated glucose transporter member 4 [K07191]
* SREBF1 (101440385): sterol regulatory element-binding protein 1 [K07197]
* PRKAA2 (101425404): 5'-AMP-activated protein kinase catalytic subunit alpha-2 [K07198; EC 2.7.11.31]
* 101429267: LOW QUALITY PROTEIN: 5'-AMP-activated protein kinase catalytic subunit alpha-2-like [K07198; EC 2.7.11.31]
* PRKAA1 (101446858): 5'-AMP-activated protein kinase catalytic subunit alpha-1 isoform X1 [K07198; EC 2.7.11.31]
* PRKAB2 (101430169): 5'-AMP-activated protein kinase subunit beta-2 [K07199]
* PRKAB1 (101440900): 5'-AMP-activated protein kinase subunit beta-1 [K07199]
* PRKAG3 (101414148): 5'-AMP-activated protein kinase subunit gamma-3 isoform X2 [K07200]
* PRKAG2 (101418750): 5'-AMP-activated protein kinase subunit gamma-2 isoform X1 [K07200]
* PRKAG1 (101431993): 5'-AMP-activated protein kinase subunit gamma-1 isoform X1 [K07200]
* FOXO1 (101412377): forkhead box protein O1 [K07201]
* 105745292: LOW QUALITY PROTEIN: forkhead box protein O1-like [K07201]
* PPARGC1A (101441748): peroxisome proliferator-activated receptor gamma coactivator 1-alpha isoform X1 [K07202]
* MTOR (101434069): LOW QUALITY PROTEIN: serine/threonine-protein kinase mTOR [K07203; EC 2.7.11.1]
* RPTOR (101433259): regulatory-associated protein of mTOR [K07204]
* EIF4EBP1 (101428978): eukaryotic translation initiation factor 4E-binding protein 1 [K07205]
* TSC1 (101446801): hamartin isoform X1 [K07206]
* TSC2 (101413281): tuberin [K07207]
* RHEB (101417998): GTP-binding protein Rheb [K07208]
* HNF4A (101421026): hepatocyte nuclear factor 4-alpha isoform X1 [K07292]
* ADIPOQ (101442588): adiponectin isoform X3 [K07296]
* ADIPOR1 (101436347): adiponectin receptor protein 1 [K07297]
* ADIPOR2 (101440107): adiponectin receptor protein 2 [K07297]
* STK11 (101426791): serine/threonine-protein kinase 11 [K07298; EC 2.7.11.1]
* CAMKK2 (101412193): calcium/calmodulin-dependent protein kinase kinase 2 isoform X1 [K07359; EC 2.7.11.17]
* RAB2A (101434238): ras-related protein Rab-2A isoform X1 [K07877]
* RAB14 (101421755): ras-related protein Rab-14 [K07881]
* RAB8A (101432365): GTP-binding protein YPTC1-like [K07901]
* RAB10 (101446708): ras-related protein Rab-10 [K07903]
* RAB11B (101432817): ras-related protein Rab-11B [K07905]
* STRADA (101446333): STE20-related kinase adapter protein alpha [K08271]
* CAB39L (101438252): calcium binding protein 39 [K08272]
* CAB39 (101446588): calcium binding protein 39 [K08272]
* EEF2K (101427016): eukaryotic elongation factor 2 kinase [K08292; EC 2.7.11.20]
* PPARG (101418117): peroxisome proliferator-activated receptor gamma isoform X1 [K08530]
* CPT1A (101420863): carnitine O-palmitoyltransferase 1, liver isoform [K08765; EC 2.3.1.21]
* CREB5 (101426399): cyclic AMP-responsive element-binding protein 5 isoform X1 [K09047]
* CREB3 (101411890): cyclic AMP-responsive element-binding protein 3 [K09048]
* CREB3L1 (101414637): cyclic AMP-responsive element-binding protein 3-like protein 1 [K09048]
* CREB3L3 (101424631): LOW QUALITY PROTEIN: cyclic AMP-responsive element-binding protein 3-like protein 3 [K09048]
* CREB3L2 (101435604): cyclic AMP-responsive element-binding protein 3-like protein 2 isoform X1 [K09048]
* CREB3L4 (101442310): cyclic AMP-responsive element-binding protein 3-like protein 4 isoform X1 [K09048]
* FOXO3 (101419568): forkhead box protein O3 [K09408]
* ACACA (101441439): acetyl-CoA carboxylase 1 [K11262; EC 6.4.1.2, 6.3.4.14, 2.1.3.15]
* SIRT1 (101424120): LOW QUALITY PROTEIN: NAD-dependent protein deacetylase sirtuin-1 [K11411; EC 2.3.1.286]
* PPP2R3A (101420952): serine/threonine-protein phosphatase 2A regulatory subunit B'' subunit alpha isoform X1 [K11583]
* PPP2R3C (101430585): serine/threonine-protein phosphatase 2A regulatory subunit B'' subunit gamma isoform X1 [K11583]
* 101438696: serine/threonine-protein phosphatase 2A regulatory subunit B'' subunit beta-like isoform X1 [K11583]
* PPP2R5E (101411471): serine/threonine-protein phosphatase 2A 56 kDa regulatory subunit epsilon isoform [K11584]
* PPP2R5D (101425904): serine/threonine-protein phosphatase 2A 56 kDa regulatory subunit delta isoform [K11584]
* PPP2R5C (101434268): serine/threonine-protein phosphatase 2A 56 kDa regulatory subunit gamma isoform [K11584]
* PPP2R5B (101437422): serine/threonine-protein phosphatase 2A 56 kDa regulatory subunit beta isoform [K11584]
* PPP2R5A (101440765): serine/threonine-protein phosphatase 2A 56 kDa regulatory subunit alpha isoform [K11584]
* ELAVL1 (101422487): ELAV-like protein 1 [K13088]
* IRS1 (101437367): insulin receptor substrate 1 [K16172]
* IRS4 (101416233): insulin receptor substrate 4 [K17446]
* STRADB (101428285): STE20-related kinase adapter protein beta [K17532]
* TBC1D1 (101424159): TBC1 domain family member 1 isoform X1 [K18341]
* PFKFB1 (101447540): 6-phosphofructo-2-kinase / fructose-2,6-biphosphatase 1 [K19028; EC 2.7.1.105, 3.1.3.46]
* PFKFB2 (101422806): 6-phosphofructo-2-kinase / fructose-2,6-biphosphatase 2 [K19029; EC 2.7.1.105, 3.1.3.46]
* PFKFB4 (101431613): 6-phosphofructo-2-kinase / fructose-2,6-biphosphatase 4 [K19030; EC 2.7.1.105, 3.1.3.46]
* CPT1B (101441395): carnitine O-palmitoyltransferase 1, muscle isoform [K19523; EC 2.3.1.21]
* CPT1C (101423981): carnitine O-palmitoyltransferase 1, brain isoform [K19524; EC 2.3.1.21]
* ULK1 (101423988): serine/threonine-protein kinase ULK1 [K21357; EC 2.7.11.1]
* CIDEA (101427815): cell death activator CIDE-A [K25893]
